Ribosome 30S subunit in Cellulomonas fimi ATCC 484

Genome GCF_000212695.1 (Actinomycetota); 20 of 21 orthologous groups present.

- RpsA, Ribosomal protein S1 (COG0539): CELF_RS09345 (WP_041553416.1, 490 aa)
- RpsB, Ribosomal protein S2 (COG0052): CELF_RS07620 (WP_013770675.1, 322 aa)
- RpsC, Ribosomal protein S3 (COG0092): CELF_RS05075 (WP_013770171.1, 278 aa)
- RpsD, Ribosomal protein S4 or related protein (COG0522): CELF_RS10175 (WP_013771170.1, 208 aa)
- RpsE, Ribosomal protein S5 (COG0098): CELF_RS05130 (WP_013770182.1, 215 aa)
- RpsF, Ribosomal protein S6 (COG0360): CELF_RS19110 (WP_013772912.1, 97 aa)
- RpsG, Ribosomal protein S7 (COG0049): CELF_RS05020 (WP_013770161.1, 156 aa)
- RpsH, Ribosomal protein S8 (COG0096): CELF_RS05115 (WP_013770179.1, 132 aa)
- RpsI, Ribosomal protein S9 (COG0103): CELF_RS05245 (WP_013770204.1, 162 aa)
- RpsJ, Ribosomal protein S10 (COG0051): CELF_RS05040 (WP_013117879.1, 102 aa)
- RpsK, Ribosomal protein S11 (COG0100): CELF_RS05180 (WP_013770191.1, 133 aa)
- RpsL, Ribosomal protein S12 (COG0048): CELF_RS05015 (WP_013770160.1, 123 aa)
- RpsM, Ribosomal protein S13 (COG0099): CELF_RS05175 (WP_013770190.1, 126 aa)
- RpsN, Ribosomal protein S14 (COG0199): CELF_RS05110 (WP_013770178.1, 61 aa), CELF_RS15755 (WP_013772262.1, 101 aa)
- RpsO, Ribosomal protein S15P/S13E (COG0184): CELF_RS07745 (WP_013770699.1, 89 aa)
- RpsP, Ribosomal protein S16 (COG0228): CELF_RS07555 (WP_013770662.1, 142 aa)
- RpsQ, Ribosomal protein S17 (COG0186): CELF_RS05090 (WP_013770174.1, 94 aa)
- RpsR, Ribosomal protein S18 (COG0238): CELF_RS19100 (WP_013772910.1, 78 aa)
- RpsS, Ribosomal protein S19 (COG0185): CELF_RS05065 (WP_013770169.1, 93 aa)
- RpsT, Ribosomal protein S20 (COG0268): CELF_RS11940 (WP_013771517.1, 86 aa)
Not found in this genome: RpsU (COG0828)
